# Penicillin and cephalosporin biosynthesis - Luteitalea sp. TBR-22
KEGG pathway lub00311
Organism: Luteitalea sp. TBR-22 (Prokaryotes > Bacteria > Acidobacteriota > Luteitalea)
Genes are placed on KEGG's reference pathway by orthology. The organism may not use every step.
Class: Metabolism > Biosynthesis of other secondary metabolites

Penicillins (Penams) and cephalosporins (cephems) are beta-lactam antibiotics containing 6-aminopenicillanate (6-APA) and 7-aminocephalosporanate (7-ACA) nuclei, respectively. 6-APA and 7-ACA are key intermediates for a variety of semisynthetic penicillin and cephalosporin derivatives. Penicillins are produced only by fungi, while cephalosporins (including cephamycins) are produced by fungi and bacteria. Both antibiotics are synthesized from L-2-aminoadipate, L-cysteine and L-valine through a common pathway. It starts with the condensation of these three amino acids by the non-ribosomal peptide synthetase to form the tripeptide delta-(L-2-aminoadipyl)-L-cysteinyl-D-valine (ACV). The linear ACV tripeptide is then converted to bicyclic isopenicillin N by isopenicillin N synthase, in which the beta-lactam ring is formed. Isopenicillin N is the branch point of penicillin and cephalosporin pathways.

Reactions
Isopenicillin N <=> Penicillin N (R04147, EC 5.1.1.17). Catalysed by isopenicillin-N epimerase: nifS (TBR22_A33070).
Cephalosporin C => Deacetylcephalosporin C. Cephalosporin C + H2O <=> Deacetylcephalosporin C + Acetate (R03062, EC 3.1.1.41). Catalysed by cephalosporin-C deacetylase: TBR22_A23540.
Penicillin => 6-Aminopenicillanate. Penicillin + H2O <=> Carboxylate + 6-Aminopenicillanate (R02170, EC 3.5.1.11). Catalysed by penicillin G amidase: TBR22_A01130.
